5-phospho-alpha-D-ribose 1-diphosphate biosynthesis in Klebsiella aerogenes KCTC 2190

Class: Metabolic intermediate biosynthesis. Proteins placed by automatic annotation (unreviewed entries).

Sub-pathway: 5-phospho-alpha-D-ribose 1-diphosphate from D-ribose 5-phosphate (route I)
Step 1 of 1: ribose-phosphate diphosphokinase (EC 2.7.6.1). Genes: prs (EAE_16710, A0A0H3FRI1)
  D-ribose 5-phosphate + ATP = 5-phospho-alpha-D-ribose 1-diphosphate + AMP + H(+) [RHEA:15609]

Sub-pathway: 5-phospho-alpha-D-ribose 1-diphosphate from D-ribose 5-phosphate (route II)
Step 3 of 3: ribose 1,5-bisphosphate phosphokinase (EC 2.7.4.23). Genes: phnN (EAE_08690, A0A0H3FMK4)
  alpha-D-ribose 1,5-bisphosphate + ATP = 5-phospho-alpha-D-ribose 1-diphosphate + ADP [RHEA:20109]

Not placed at a step:
Member: phosphopentomutase (EC 5.4.2.7). Genes: deoB (EAE_10590, A0A0H3FNM7)
  alpha-D-ribose 1-phosphate = D-ribose 5-phosphate [RHEA:18793]
  2-deoxy-alpha-D-ribose 1-phosphate = 2-deoxy-D-ribose 5-phosphate [RHEA:27658]
